Organism: Xylanimonas cellulosilytica DSM 15894. Proteins placed by automatic annotation (unreviewed entries).

Sub-pathway: 4-amino-2-methyl-5-diphosphomethylpyrimidine from 5-amino-1-(5-phospho-D-ribosyl)imidazole
Step 2 of 3: hydroxymethylpyrimidine kinase (EC 2.7.1.49); phosphooxymethylpyrimidine kinase (EC 2.7.4.7). Genes: Xcel_1453 (D1BRZ2)
  4-amino-5-hydroxymethyl-2-methylpyrimidine + ATP = 4-amino-2-methyl-5-(phosphooxymethyl)pyrimidine + ADP + H(+) [RHEA:23096]
  4-amino-2-methyl-5-(phosphooxymethyl)pyrimidine + ATP = 4-amino-2-methyl-5-(diphosphooxymethyl)pyrimidine + ADP [RHEA:19893]

Sub-pathway: thiamine phosphate from 4-amino-2-methyl-5-diphosphomethylpyrimidine and 4-methyl-5-(2-phosphoethyl)-thiazole
Step 1 of 1: thiamine phosphate synthase (EC 2.5.1.3). Genes: thiE (Xcel_1455, D1BRZ4)
  2-(2-carboxy-4-methylthiazol-5-yl)ethyl phosphate + 4-amino-2-methyl-5-(diphosphooxymethyl)pyrimidine + 2 H(+) = thiamine phosphate + CO2 + diphosphate [RHEA:47848]
  2-[(2R,5Z)-2-carboxy-4-methylthiazol-5(2H)-ylidene]ethyl phosphate + 4-amino-2-methyl-5-(diphosphooxymethyl)pyrimidine + 2 H(+) = thiamine phosphate + CO2 + diphosphate [RHEA:47844]
  4-methyl-5-(2-phosphooxyethyl)-thiazole + 4-amino-2-methyl-5-(diphosphooxymethyl)pyrimidine + H(+) = thiamine phosphate + diphosphate [RHEA:22328]

Sub-pathway: thiamine diphosphate from thiamine phosphate
Step 1 of 1: thiamine-phosphate kinase (EC 2.7.4.16). Genes: thiL (Xcel_2283, D1BV62)
  thiamine phosphate + ATP = thiamine diphosphate + ADP [RHEA:15913]

Not placed at a step:
Member: glycine oxidase (EC 1.4.3.19). Genes: Xcel_1456 (D1BRZ5)
  glycine + O2 + H2O = glyoxylate + H2O2 + NH4(+) [RHEA:11532]
Member: phosphomethylpyrimidine synthase (EC 4.1.99.17). Genes: thiC (Xcel_1454, D1BRZ3)
  5-amino-1-(5-phospho-beta-D-ribosyl)imidazole + S-adenosyl-L-methionine = 4-amino-2-methyl-5-(phosphooxymethyl)pyrimidine + CO + 5'-deoxyadenosine + formate + L-methionine + 3 H(+) [RHEA:24840]
Member: thiazole synthase (EC 2.8.1.10). Genes: thiG (Xcel_1458, D1BRZ7)
  [ThiS sulfur-carrier protein]-C-terminal-Gly-aminoethanethioate + 2-iminoacetate + 1-deoxy-D-xylulose 5-phosphate = [ThiS sulfur-carrier protein]-C-terminal Gly-Gly + 2-[(2R,5Z)-2-carboxy-4-methylthiazol-5(2H)-ylidene]ethyl phosphate + 2 H2O + H(+) [RHEA:26297]

Pathway: thiamine diphosphate biosynthesis (cofactor biosynthesis) in Xylanimonas cellulosilytica DSM 15894.
